Organism: Planctomicrobium piriforme. Proteins placed by automatic annotation (unreviewed entries).

Sub-pathway: sn-glycerol 3-phosphate from glycerol
Step 1 of 1: glycerol kinase (EC 2.7.1.30). Genes: glpK (SAMN05421753_11888, A0A1I3QI73)
  glycerol + ATP = sn-glycerol 3-phosphate + ADP + H(+) [RHEA:21644]

Pathway: glycerol degradation via glycerol kinase pathway (polyol metabolism) in Planctomicrobium piriforme.
